Glycogen biosynthesis in Roseateles puraquae

Class: Glycan biosynthesis. Proteins placed by automatic annotation (unreviewed entries).

Member: glucose-1-phosphate adenylyltransferase (EC 2.7.7.27). Genes: glgC (CDO81_03840, A0A254NFK0)
  alpha-D-glucose 1-phosphate + ATP + H(+) = ADP-alpha-D-glucose + diphosphate [RHEA:12120]
Member: starch synthase (EC 2.4.1.21). Genes: glgA (CDO81_03835, A0A254NCA5)
  [(1->4)-alpha-D-glucosyl](n) + ADP-alpha-D-glucose = [(1->4)-alpha-D-glucosyl](n+1) + ADP + H(+) [RHEA:18189]
Other members. Genes: glgB (CDO81_19885, A0A254NAK1)
